# Streptomycin biosynthesis - Streptobacillus moniliformis
KEGG pathway smf00521
Organism: Streptobacillus moniliformis (Prokaryotes > Bacteria > Fusobacteriota > Streptobacillus)
Projected from a reference pathway through KEGG orthologs, so not all of it need apply to this organism.
Only part of this genome's gene assignments is listed here.
Class: Metabolism > Biosynthesis of other secondary metabolites

Streptomycin is an aminocyclitol-aminoglycoside antibiotic produced by Streptomyces griseus. Streptomycin consists of aminocyclitol (streptidine), 6-deoxyhexose (streptose), and N-methyl-L-glucosamine moieties, which are formed by independent biosynthetic pathways. All of the moieties are derived from D-glucose. The streptidine moiety is synthesized via myo-inositol, which is then oxidized at C-1 and transaminated to give scyllo-inosamine. After phosphorylation, the compound is transamidinated by arginine. The same procedure is repeated at the C-3 position. The streptose moiety is made from D-glucose via a dTDP-glucose pathway. The exact biosynthetic route for the N-methyl-L-glucosamine moiety is unknown, though the biosynthetic gene cluster have been proposed.

Reactions:
  D-Glucose 1-phosphate <=> D-Glucose 6-phosphate (R08639, EC 5.4.2.2). Catalysed by phosphoglucomutase: Smon_1378.
  D-Glucose => D-Glucose 6-phosphate. ATP + D-Glucose <=> ADP + D-Glucose 6-phosphate (R00299, EC 2.7.1.2). Catalysed by glucokinase: Smon_0037.
